# Porphyrin metabolism - Debaryomyces hansenii
KEGG pathway dha00860
Organism: Debaryomyces hansenii (Eukaryotes > Fungi > Ascomycetes > Pichiomycetes)
Projected from a reference pathway through KEGG orthologs, so not all of it need apply to this organism.
Class: Metabolism > Metabolism of cofactors and vitamins

Porphyrins are a group of chemical compounds with the backbone ring structure consisting of four linked pyrrole units. Metal complexes of porphyrins, as well as those of corrinoids with the one-carbon shorter ring structure, play important biological roles. They include iron-containing heme, magnesium-containing chlorophyll, nickel-containing coenzyme F430 and cobalt-containing cobamide (such as vitamin B12 coenzyme) as shown in this map.

## Heme biosynthesis, plants and bacteria, glutamate => heme (module M00121, partly present)
(1) L-Glutamate => L-Glutamyl-tRNA(Glu). tRNA(Glu) + L-Glutamate + ATP <=> L-Glutamyl-tRNA(Glu) + Diphosphate + AMP (R05578, EC 6.1.1.17). Catalysed by glutamyl-tRNA synthetase: DEHA2A12584g, DEHA2F23012g.
(2) L-Glutamyl-tRNA(Glu) => (S)-4-Amino-5-oxopentanoate. Reaction R04109. No gene is listed for this step.
(3) (S)-4-Amino-5-oxopentanoate => 5-Aminolevulinate. Reaction R02272. No gene is listed for this step.
(4) 5-Aminolevulinate => Porphobilinogen. Reaction R00036. No gene is listed for this step.
(5) Porphobilinogen => Hydroxymethylbilane. 4 Porphobilinogen + H2O <=> Hydroxymethylbilane + 4 Ammonia (R00084, EC 2.5.1.61). Catalysed by hydroxymethylbilane synthase: DEHA2F08888g.
(6) Hydroxymethylbilane => Uroporphyrinogen III. Hydroxymethylbilane <=> Uroporphyrinogen III + H2O (R03165, EC 4.2.1.75). Catalysed by uroporphyrinogen-III synthase: DEHA2E05654g.
(7) Uroporphyrinogen III => Coproporphyrinogen III. Uroporphyrinogen III <=> Coproporphyrinogen III + 4 CO2 (R03197, EC 4.1.1.37). Catalysed by uroporphyrinogen decarboxylase: DEHA2F06402g.
(8) Coproporphyrinogen III => Protoporphyrinogen IX. Coproporphyrinogen III + Oxygen <=> Protoporphyrinogen IX + 2 CO2 + 2 H2O (R03220, EC 1.3.3.3). Catalysed by coproporphyrinogen III oxidase: DEHA2F16456g.
(9) Protoporphyrinogen IX => Protoporphyrin. Protoporphyrinogen IX + 3 Oxygen <=> Protoporphyrin + 3 Hydrogen peroxide (R03222, EC 1.3.3.4). Catalysed by protoporphyrinogen/coproporphyrinogen III oxidase: DEHA2B10890g.
(10) Protoporphyrin => Heme. Protoporphyrin + Fe2+ <=> Heme + 2 H+ (R00310, EC 4.98.1.1). Catalysed by protoporphyrin/coproporphyrin ferrochelatase: DEHA2F23342g.

## Siroheme biosynthesis, glutamyl-tRNA => siroheme (module M00846, partly present)
(1) L-Glutamyl-tRNA(Glu) => (S)-4-Amino-5-oxopentanoate. Reaction R04109. No gene is listed for this step.
(2) (S)-4-Amino-5-oxopentanoate => 5-Aminolevulinate. Reaction R02272. No gene is listed for this step.
(3) 5-Aminolevulinate => Porphobilinogen. Reaction R00036. No gene is listed for this step.
(4) Porphobilinogen => Hydroxymethylbilane. Reaction R00084 (DEHA2F08888g), as in step 5 of module M00121.
(5) Hydroxymethylbilane => Uroporphyrinogen III. Reaction R03165 (DEHA2E05654g), as in step 6 of module M00121.
(6) Uroporphyrinogen III => Precorrin 2. 2 S-Adenosyl-L-methionine + Uroporphyrinogen III <=> 2 S-Adenosyl-L-homocysteine + Precorrin 2 (R03194, EC 2.1.1.107). Catalysed by uroporphyrin-III C-methyltransferase: DEHA2E07128g, DEHA2G21912g.
(7) Precorrin 2 => Sirohydrochlorin. Precorrin 2 + NAD+ <=> Sirohydrochlorin + NADH + H+ (R03947, EC 1.3.1.76). Catalysed by precorrin-2 dehydrogenase / sirohydrochlorin ferrochelatase: DEHA2F02706g.
(8) Sirohydrochlorin => Siroheme. Siroheme + 2 H+ <=> Fe2+ + Sirohydrochlorin (R02864, EC 4.99.1.4). Catalysed by precorrin-2 dehydrogenase / sirohydrochlorin ferrochelatase: DEHA2F02706g.

## Heme biosynthesis, bacteria, glutamyl-tRNA => coproporphyrin III => heme (module M00926, partly present)
(1) L-Glutamyl-tRNA(Glu) => (S)-4-Amino-5-oxopentanoate. Reaction R04109. No gene is listed for this step.
(2) (S)-4-Amino-5-oxopentanoate => 5-Aminolevulinate. Reaction R02272. No gene is listed for this step.
(3) 5-Aminolevulinate => Porphobilinogen. Reaction R00036. No gene is listed for this step.
(4) Porphobilinogen => Hydroxymethylbilane. Reaction R00084 (DEHA2F08888g), as in step 5 of module M00121.
(5) Hydroxymethylbilane => Uroporphyrinogen III. Reaction R03165 (DEHA2E05654g), as in step 6 of module M00121.
(6) Uroporphyrinogen III => Coproporphyrinogen III. Reaction R03197 (DEHA2F06402g), as in step 7 of module M00121.
(7) Coproporphyrinogen III => Coproporphyrin III. Coproporphyrinogen III + 3 Oxygen <=> Coproporphyrin III + 3 Hydrogen peroxide (R04178, EC 1.3.3.15). Catalysed by protoporphyrinogen/coproporphyrinogen III oxidase: DEHA2B10890g.
(8) Coproporphyrin III => Fe-coproporphyrin III. Fe-coproporphyrin III + 2 H+ <=> Coproporphyrin III + Fe2+ (R11329, EC 4.99.1.9). Catalysed by protoporphyrin/coproporphyrin ferrochelatase: DEHA2F23342g.
(9) Fe-coproporphyrin III => Heme. Reaction R11522. No gene is listed for this step.

## Further reactions
- Glycine => 5-Aminolevulinate. Succinyl-CoA + Glycine <=> 5-Aminolevulinate + CoA + CO2 (R00830, EC 2.3.1.37). Catalysed by 5-aminolevulinate synthase: DEHA2B05478g.
- Uroporphyrinogen I => Coproporphyrinogen I. Uroporphyrinogen I <=> Coproporphyrinogen I + 4 CO2 (R04972, EC 4.1.1.37). Catalysed by uroporphyrinogen decarboxylase: DEHA2F06402g.
- Fe2+ => Fe3+. Oxygen + 4 Fe2+ + 4 H+ <=> 4 Fe3+ + 2 H2O (R00078, EC 1.16.3.1). Catalysed by frataxin: DEHA2C10604g.
- Heme => Cytochrome c. Cytochrome c <=> Apocytochrome c + Heme (R02480, EC 4.4.1.17). Catalysed by cytochrome c heme-lyase: DEHA2E12056g, DEHA2G18128g.
- Heme => Heme O. Heme + H2O + trans,trans-Farnesyl diphosphate <=> Heme O + Diphosphate (R07411, EC 2.5.1.141). Catalysed by heme o synthase: DEHA2F18634g.
- Heme O => Heme A. Heme O + H2O + 2 Acceptor <=> Heme A + 2 Reduced acceptor (R07412, EC 1.17.99.9). Catalysed by heme a synthase: DEHA2F15246g.

## Compounds on the reference map, across all species
L-Glutamate; Heme; Glycine; L-Threonine; Cobamide coenzyme; 5-Aminolevulinate; Bilirubin; Biliverdin; Cytochrome c; Cob(II)alamin; Siroheme; Cob(I)alamin; Porphobilinogen; Aquacob(III)alamin; Hydroxymethylbilane; Uroporphyrinogen III; Protoporphyrinogen IX; Hemoglobin; Chlorophyllide; Protoporphyrin; Precorrin 2; Uroporphyrin III; 4,5-Dioxopentanoate; Cyanocobalamin; Protochlorophyllide; L-Glutamyl-tRNA(Glu); Transferrin[Fe(II)]2; Dimethylbenzimidazole; Transferrin[Fe(III)]2; (R)-1-Aminopropan-2-ol; Coproporphyrinogen III; Aminoimidazole ribotide; Magnesium protoporphyrin; (S)-4-Amino-5-oxopentanoate; D-1-Aminopropan-2-ol O-phosphate; Magnesium protoporphyrin monomethyl ester; N1-(5-Phospho-alpha-D-ribosyl)-5,6-dimethylbenzimidazole; Chlorophyll a; Chlorophyll b; Uroporphyrinogen I; Uroporphyrin I; Coproporphyrinogen I; Coproporphyrin I; Coproporphyrin III; Precorrin 3A; Cobyrinate; Cobinamide; alpha-Ribazole; Coenzyme F430; Sirohydrochlorin; Apoferritin; Apotransferrin; Oxyhemoglobin; Myoglobin; Cytochrome a; Catalase; Peroxidase; (3Z)-Phycocyanobilin; Bilirubin beta-diglucuronide; L-Urobilinogen; I-Urobilinogen; D-Urobilinogen; L-Urobilin; Urobilin; D-Urobilin; Pheophytin a; Bacteriopheophytin; (3Z)-Phycoerythrobilin; (3Z)-Phytochromobilin; Precorrin 6Y; Precorrin 6X; Hydrogenobyrinate; Precorrin 3B; Precorrin 4; Precorrin 8X; Precorrin 5; Hydrogenobyrinate a,c diamide; Cob(II)yrinate a,c diamide; Cob(I)yrinate a,c diamide; Adenosyl cobyrinate a,c diamide; Adenosyl cobyrinate hexaamide; Adenosyl cobinamide; Adenosyl cobinamide phosphate; Adenosine-GDP-cobinamide; Bacteriochlorophyll a; Bacteriochlorophyll b; Cobalt-sirohydrochlorin; Cobalt-precorrin 4; Cobalt-precorrin 6; Cobalt-dihydro-precorrin 6; Cobalt-precorrin 8; 15,16-Dihydrobiliverdin; 13(1)-Hydroxy-magnesium-protoporphyrin IX 13-monomethyl ester; 13(1)-Oxo-magnesium-protoporphyrin IX 13-monomethyl ester; Divinylprotochlorophyllide; Divinyl chlorophyllide a; Divinylchlorophyll a; Zn-Bacteriochlorophyll a; L-Threonine O-3-phosphate; Fe2+; Fe3+; Heme A; Heme O; Cobalt-precorrin 5A; Cobalt-precorrin 5B; Cobalt-precorrin 7; 7(1)-Hydroxychlorophyllide a; Chlorophyllide b; Cobalt-factor III; Pheophorbide a; Red chlorophyll catabolite; Pyropheophorbide a; Primary fluorescent chlorophyll catabolite; 7(1)-Hydroxychlorophyll a; 3-Vinylbacteriochlorophyllide a; 3-Hydroxyethylbacteriochlorophyllide a; 3-Hydroxyethylchlorophyllide a; Bacteriochlorophyllide a; Bacteriochlorophyllide b; 8-Ethyl-12-methyl-3-vinylbacteriochlorophyllide d; Bacteriochlorophyllide d; Bacteriochlorophyllide c; Bacteriochlorophyll d; Bacteriochlorophyll c; Ferritin; 5-Oxo-delta-bilirubin; Geranylgeranyl bacteriochlorophyllide a; Fe-coproporphyrin III; 8,12-Diethyl-3-vinylbacteriochlorophyllide d; 12-Ethyl-8-propyl-3-vinylbacteriochlorophyllide d; 12-Ethyl-8-isobutyl-3-vinylbacteriochlorophyllide d; 8-Ethyl-12-methylbacteriochlorophyllide d; 8,12-Diethylbacteriochlorophyllide d; 12-Ethyl-8-propylbacteriochlorophyllide d; 12-Ethyl-8-isobutylbacteriochlorophyllide d; Geranylgeranyl bacteriochlorophyllide b; Nickel-sirohydrochlorin; Nickel-sirohydrochlorin a,c-diamide; 15,17(3)-Seco-F430-17(3)-acid; Bacteriochlorophyllide e; Biliverdin-IX-delta; Biliverdin-IX-beta; 5-Hydroxybenzimidazole; 12,18-Didecarboxysiroheme; Dihydro-heme d1; Heme d1; 5-Methoxybenzimidazole; 5-Methoxy-6-methylbenzimidazole

## Related pathways
- Purine metabolism; Alanine, aspartate and glutamate metabolism; Glycine, serine and threonine metabolism; Riboflavin metabolism
